Iron-sulfur cluster biosynthesis in Paracidovorax avenae ATCC 19860

Class: Cofactor biosynthesis. Proteins placed by automatic annotation (unreviewed entries).

Member: cysteine desulfurase (EC 2.8.1.7). Genes: iscS (Acav_2773, F0Q398)
  (sulfur carrier)-H + L-cysteine = (sulfur carrier)-SH + L-alanine [RHEA:43892]
